Styrene degradation - Pseudomonas lalucatii
KEGG pathway plau00643
Organism: Pseudomonas lalucatii (Prokaryotes > Bacteria > other Gammaproteobacteria > Pseudomonas)
Projected from a reference pathway through KEGG orthologs, so not all of it need apply to this organism.
Only part of this genome's gene assignments is listed here.
Class: Metabolism > Xenobiotics biodegradation and metabolism

## Reactions
* Acrylamide => Acrylic acid. Acrylic acid + Ammonia <=> Acrylamide + H2O (R05551, EC 3.5.1.4). Catalysed by amidase: I0D68_03625.
* 3-Vinylcatechol => 2-Hydroxy-6-oxoocta-2,4,7-trienoate. 3-Vinylcatechol + Oxygen <=> 2-Hydroxy-6-oxoocta-2,4,7-trienoate (R05404, EC 1.13.11.2). Catalysed by catechol 2,3-dioxygenase: I0D68_00665.
* 2-Hydroxy-6-oxoocta-2,4,7-trienoate => Acrylic acid + 2-Hydroxy-2,4-pentadienoate. 2-Hydroxy-6-oxoocta-2,4,7-trienoate + H2O <=> 2-Hydroxy-2,4-pentadienoate + Acrylic acid (R05362, EC 3.7.1.9). Catalysed by 2-hydroxymuconate-semialdehyde hydrolase: I0D68_00655, I0D68_15085.
* Phenylacetaldehyde => Phenylacetic acid. Phenylacetaldehyde + NAD+ + H2O <=> Phenylacetic acid + NADH + H+ (R02536, EC 1.2.1.39). Catalysed by phenylacetaldehyde dehydrogenase: I0D68_02835, I0D68_03545.
* 2-Phenylacetamide => Phenylacetic acid. 2-Phenylacetamide + H2O <=> Phenylacetic acid + Ammonia (R02540, EC 3.5.1.4). Catalysed by amidase: I0D68_03625.
